Organism: Pseudoxanthobacter soli DSM 19599. Proteins placed by automatic annotation (unreviewed entries).

Sub-pathway: L-serine from 3-phospho-D-glycerate
Step 1 of 3: phosphoglycerate dehydrogenase (EC 1.1.1.95). Genes: SAMN02745172_01419 (A0A1M7ZFF2)
  (2R)-3-phosphoglycerate + NAD(+) = 3-phosphooxypyruvate + NADH + H(+) [RHEA:12641]
Step 2 of 3: phosphoserine transaminase (EC 2.6.1.52). Genes: SAMN02745172_01420 (A0A1M7ZFC7)
  O-phospho-L-serine + 2-oxoglutarate = 3-phosphooxypyruvate + L-glutamate [RHEA:14329]
Step 3 of 3: phosphoserine phosphatase (EC 3.1.3.3). Genes: SAMN02745172_02957 (A0A1M7ZN51)
  O-phospho-L-serine + H2O = L-serine + phosphate [RHEA:21208]
  O-phospho-D-serine + H2O = D-serine + phosphate [RHEA:24873]

Pathway: L-serine biosynthesis (amino-acid biosynthesis) in Pseudoxanthobacter soli DSM 19599.
